# Valine, leucine and isoleucine degradation - Termitidicoccus mucosus
KEGG pathway tmv00280
Organism: Termitidicoccus mucosus (Prokaryotes > Bacteria > Verrucomicrobiota > Termitidicoccus)
The steps and any description are KEGG's general ones. This genome's genes are matched to them by orthology.
Class: Metabolism > Amino acid metabolism

Propanoyl-CoA metabolism, propanoyl-CoA => succinyl-CoA (module M00741, partly present)
1. Propanoyl-CoA => (S)-Methylmalonyl-CoA. Reaction R01859. No gene is listed for this step.
2. (S)-Methylmalonyl-CoA <=> (R)-Methylmalonyl-CoA. (R)-Methylmalonyl-CoA <=> (S)-Methylmalonyl-CoA (R02765, EC 5.1.99.1). Catalysed by methylmalonyl-CoA/ethylmalonyl-CoA epimerase: mce (OH491_11330).
3. (R)-Methylmalonyl-CoA <=> Succinyl-CoA (R00833, EC 5.4.99.2). Catalysed by methylmalonyl-CoA mutase: OH491_11335, scpA (OH491_11340).

Further reactions
* L-Leucine <=> 4-Methyl-2-oxopentanoate. L-Leucine + 2-Oxoglutarate <=> 4-Methyl-2-oxopentanoate + L-Glutamate (R01090, EC 2.6.1.42). Catalysed by branched-chain amino acid aminotransferase: ilvE (OH491_02480), OH491_14615.
* 4-Methyl-2-oxopentanoate + Thiamin diphosphate => 3-Methyl-1-hydroxybutyl-ThPP. 4-Methyl-2-oxopentanoate + Thiamin diphosphate <=> 3-Methyl-1-hydroxybutyl-ThPP + CO2 (R07601, EC 1.2.4.4). Catalysed by 2-oxoisovalerate dehydrogenase E1 component: OH491_14610.
* 3-Methyl-1-hydroxybutyl-ThPP + Enzyme N6-(lipoyl)lysine <=> [Dihydrolipoyllysine-residue (2-methylpropanoyl)transferase] S-(3-methylbutanoyl)dihydrolipoyllysine + Thiamin diphosphate (R07602, EC 1.2.4.4). Catalysed by 2-oxoisovalerate dehydrogenase E1 component: OH491_14610.
* Enzyme N6-(dihydrolipoyl)lysine => Enzyme N6-(lipoyl)lysine. Enzyme N6-(dihydrolipoyl)lysine + NAD+ <=> Enzyme N6-(lipoyl)lysine + NADH + H+ (R07618, EC 1.8.1.4). Catalysed by dihydrolipoyl dehydrogenase: lpdA (OH491_09585), lpdA (OH491_10740).
* 3-Methyl-2-oxobutanoic acid + Thiamin diphosphate => 2-Methyl-1-hydroxypropyl-ThPP. 3-Methyl-2-oxobutanoic acid + Thiamin diphosphate <=> 2-Methyl-1-hydroxypropyl-ThPP + CO2 (R07599, EC 1.2.4.4). Catalysed by 2-oxoisovalerate dehydrogenase E1 component: OH491_14610.
* 2-Methyl-1-hydroxypropyl-ThPP + Enzyme N6-(lipoyl)lysine <=> [Dihydrolipoyllysine-residue (2-methylpropanoyl)transferase] S-(2-methylpropanoyl)dihydrolipoyllysine + Thiamin diphosphate (R07600, EC 1.2.4.4). Catalysed by 2-oxoisovalerate dehydrogenase E1 component: OH491_14610.
* (S)-3-Methyl-2-oxopentanoic acid + Thiamin diphosphate => 2-Methyl-1-hydroxybutyl-ThPP. (S)-3-Methyl-2-oxopentanoic acid + Thiamin diphosphate <=> 2-Methyl-1-hydroxybutyl-ThPP + CO2 (R07603, EC 1.2.4.4). Catalysed by 2-oxoisovalerate dehydrogenase E1 component: OH491_14610.
* Enzyme N6-(lipoyl)lysine + 2-Methyl-1-hydroxybutyl-ThPP => [Dihydrolipoyllysine-residue (2-methylpropanoyl)transferase] S-(2-methylbutanoyl)dihydrolipoyllysine + Thiamin diphosphate. 2-Methyl-1-hydroxybutyl-ThPP + Enzyme N6-(lipoyl)lysine <=> [Dihydrolipoyllysine-residue (2-methylpropanoyl)transferase] S-(2-methylbutanoyl)dihydrolipoyllysine + Thiamin diphosphate (R07604, EC 1.2.4.4). Catalysed by 2-oxoisovalerate dehydrogenase E1 component: OH491_14610.
* (S)-3-Hydroxyisobutyrate <=> (S)-Methylmalonate semialdehyde. (S)-3-Hydroxyisobutyrate + NAD+ <=> (S)-Methylmalonate semialdehyde + NADH + H+ (R05066, EC 1.1.1.31). Catalysed by 3-hydroxyisobutyrate dehydrogenase: OH491_09640.
* L-Valine <=> 3-Methyl-2-oxobutanoic acid. L-Valine + 2-Oxoglutarate <=> 3-Methyl-2-oxobutanoic acid + L-Glutamate (R01214, EC 2.6.1.42). Catalysed by branched-chain amino acid aminotransferase: ilvE, OH491_14615.
* L-Isoleucine <=> (S)-3-Methyl-2-oxopentanoic acid. L-Isoleucine + 2-Oxoglutarate <=> (S)-3-Methyl-2-oxopentanoic acid + L-Glutamate (R02199, EC 2.6.1.42). Catalysed by branched-chain amino acid aminotransferase: ilvE, OH491_14615.
